Glycogen biosynthesis in Thiocystis violascens DSM 198

Class: Glycan biosynthesis. Proteins placed by automatic annotation (unreviewed entries).

Member: glucose-1-phosphate adenylyltransferase (EC 2.7.7.27). Genes: glgC (Thivi_2900, I3YCT8), glgC (Thivi_4327, I3YGL9)
  alpha-D-glucose 1-phosphate + ATP + H(+) = ADP-alpha-D-glucose + diphosphate [RHEA:12120]
Member: starch synthase (EC 2.4.1.21). Genes: glgA (Thivi_0102, I3Y5B9), glgA (Thivi_3276, I3YDT2), glgA (Thivi_4486, I3YH15)
  [(1->4)-alpha-D-glucosyl](n) + ADP-alpha-D-glucose = [(1->4)-alpha-D-glucosyl](n+1) + ADP + H(+) [RHEA:18189]
Other members. Genes: glgB (Thivi_2901, I3YCT9)
